One subsystem of EMBL GEMs Alteromonas australica H 17, a genome-scale metabolic model of Alteromonas australica H 17: 3 reactions.
The model file names no subsystems; reactions are grouped by the subsystem or pathway that their identifiers have in BiGG, VMH, KEGG or MetaCyc, so a group may be only a fragment of its pathway.

reaction | equation | compartment | EC | gene rule | PMID
Quinon:iron(III) oxidoreductase | 2 Fe3+ [extracellular space] + Ubiquinol [cytosol] => 2 Fe2+ [extracellular space] + 2 H+ [extracellular space] + Ubiquinone [cytosol] | several | - | - | -
Flavodoxin : nadp reductase | 2 Flavodoxin reduced + H+ + NADH + 2 NADP+ <=> 2 Flavodoxin semi oxidized + NAD+ + 2 NADPH | cytosol | - | - | -
Ferredoxin NADPH linked hydrogenase | 2 H2 + NADP+ + Ferredoxin (oxidized form 4:2) <=> 3 H+ + NADPH + Ferredoxin (reduced form 4:2) | cytosol | - | - | -

Subsystem: Energy Metabolism